Organism: Selaginella moellendorffii
Source: MapMan bin assignment (PLAZA 5.0)

Genes assigned to this bin (1):
- SMO361G0643

MapMan bin: Coenzyme metabolism > tetrahydrofolate metabolism > dihydrofolate reductase
Identifier: 7.5.5
Parent bin: Coenzyme metabolism > tetrahydrofolate metabolism
